Pathway: Quorum sensing - Clostridium septicum
KEGG pathway csep02024
Organism: Clostridium septicum (Prokaryotes > Bacteria > Clostridia > Clostridium)
The steps and any description are KEGG's general ones. This genome's genes are matched to them by orthology.
Class: Cellular Processes > Cellular community - prokaryotes

Quorum sensing (QS) is a regulatory system that allows bacteria to share information about cell density and adjust gene expression accordingly. All QS bacteria produce and release chemical signal molecules called autoinducers (AIs) that increase in concentration as a function of cell density. The most commonly studied AIs belong to one of the following three categories: acylated homoserine lactones, also referred to as AI-1, used by Gram-negative bacteria; peptide signals, used by Gram-positive bacteria; and AI-2, used by both Gram-negative and Gram-positive bacteria. QS can be divided into at least 4 steps: production of AIs by the bacterial cell; release of AIs, either actively or passively, into the surrounding environment; recognition of AIs by specific receptors; and leading to changes in gene regulation once they exceed a threshold concentration. The processes controlled by QS include virulence, competence, conjugation, antibiotic production, motility, sporulation, and biofilm formation.

## Genes
* hfq (CP523_00160): RNA chaperone Hfq [K03666]
* CP523_10940: glycosyltransferase family 2 protein [K12990; EC 2.4.1.-]
* ribD (CP523_14080): riboflavin biosynthesis protein RibD [K11752; EC 3.5.4.26, 1.1.1.193]
* CP523_07410: EamA-like transporter family protein [K09936]
* CP523_12090: cyclic lactone autoinducer peptide [K07800]
* CP523_12085: accessory regulator AgrB [K07813]
* CP523_09735: peptide ABC transporter substrate-binding protein [K15580]
* CP523_14500: peptide ABC transporter substrate-binding protein [K15580]
* CP523_14480: ABC transporter permease [K15581]
* CP523_14485: ABC transporter permease [K15582]
* CP523_14490: ABC transporter ATP-binding protein [K15583]
* CP523_14495: ABC transporter ATP-binding protein [K10823]
* CP523_10725: ABC transporter substrate-binding protein [K02035]
* CP523_10730: ABC transporter permease [K02033]
* CP523_10735: ABC transporter permease [K02034]
* CP523_10740: ABC transporter ATP-binding protein [K02031]
* CP523_07645: membrane protein insertase YidC [K03217]
* CP523_08900: preprotein translocase subunit SecE [K03073]
* secG (CP523_03855): preprotein translocase subunit SecG [K03075]
* CP523_09075: preprotein translocase subunit SecY [K03076]
* yajC (CP523_03920): preprotein translocase subunit YajC [K03210]
* yajC (CP523_14185): preprotein translocase subunit YajC [K03210]
* CP523_10305: preprotein translocase subunit SecA [K03070; EC 7.4.2.8]
* CP523_00820: signal recognition particle-docking protein FtsY [K03110]
* CP523_00810: signal recognition particle protein [K03106; EC 3.6.5.4]
* spo0A (CP523_15125): sporulation transcription factor Spo0A [K07699]
